Organism: Maridesulfovibrio hydrothermalis AM13 = DSM 14728. Proteins placed by automatic annotation (unreviewed entries).

Sub-pathway: alpha-ribazole from 5,6-dimethylbenzimidazole
Step 1 of 2: nicotinate-nucleotide--dimethylbenzimidazole phosphoribosyltransferase (EC 2.4.2.21). Genes: cobT (DESAM_20265, L0RAG6)
  5,6-dimethylbenzimidazole + nicotinate beta-D-ribonucleotide = alpha-ribazole 5'-phosphate + nicotinate + H(+) [RHEA:11196]

Pathway: alpha-ribazole biosynthesis (nucleoside biosynthesis) in Maridesulfovibrio hydrothermalis AM13 = DSM 14728.
